One subsystem of Path2Models BMID000000142256, a genome-scale metabolic model of Halovivax ruber (strain DSM 18193 / JCM 13892 / XH-70): 4 reactions and 8 genes.
The model assigns no subsystems; reactions are grouped by the KEGG pathway of their KEGG reaction, so a group may be only a fragment of its pathway. Arrows are two-way because the pipeline did not curate directions.

1. alpha-D-Glucose 1-phosphate 1,6-phosphomutase, EC 5.4.2.10, 5.4.2.2, 5.4.2.5, 5.4.2.6, 5.4.2.8
   alpha-D-glucose 6-phosphate(2-) <-> alpha-D-glucose 1-phosphate(2-)  (intracellular)
   Genes: glmM

2. ATP:alpha-D-glucose 6-phosphotransferase, EC 2.7.1.1, 2.7.1.2
   H(+) + alpha-D-glucose 6-phosphate(2-) + ADP <-> ATP + alpha-D-glucose  (intracellular)
   Genes: HALRU_RS11760 or HALRU_RS03445 or HALRU_RS14375

3. alpha-D-Glucose 6-phosphate phosphohydrolase, EC 3.1.3.9
   H2O + alpha-D-glucose 6-phosphate(2-) <-> phosphate + alpha-D-glucose  (intracellular)
   Genes: HALRU_RS03445 or HALRU_RS11760 or HALRU_RS14375

4. UDP-glucose 4-epimerase, EC 5.1.3.2
   UDP-D-glucose(2-) <-> UDP-alpha-D-galactose  (intracellular)
   Genes: HALRU_RS04955 or HALRU_RS12950 or HALRU_RS13345 or HALRU_RS13905

Genes: glmM, HALRU_RS11760, HALRU_RS03445, HALRU_RS14375, HALRU_RS04955, HALRU_RS12950, HALRU_RS13345, HALRU_RS13905

Subsystem: Galactose metabolism